Phosphatidylcholine biosynthesis in Naumovozyma dairenensis CBS 421

Class: Phospholipid metabolism. Proteins placed by automatic annotation (unreviewed entries).

Member: phosphatidylethanolamine N-methyltransferase (EC 2.1.1.17). Genes: NDAI0H00470 (NDAI_0H00470, G0WEL0)
  a 1,2-diacyl-sn-glycero-3-phosphoethanolamine + S-adenosyl-L-methionine = a 1,2-diacyl-sn-glycero-3-phospho-N-methylethanolamine + S-adenosyl-L-homocysteine + H(+) [RHEA:11164]
Member: phosphatidyl-N-methylethanolamine N-methyltransferase (EC 2.1.1.71). Genes: NDAI0A03900 (NDAI_0A03900, G0W409)
  a 1,2-diacyl-sn-glycero-3-phospho-N,N-dimethylethanolamine + S-adenosyl-L-methionine = a 1,2-diacyl-sn-glycero-3-phosphocholine + S-adenosyl-L-homocysteine + H(+) [RHEA:32739]
  a 1,2-diacyl-sn-glycero-3-phospho-N-methylethanolamine + S-adenosyl-L-methionine = a 1,2-diacyl-sn-glycero-3-phospho-N,N-dimethylethanolamine + S-adenosyl-L-homocysteine + H(+) [RHEA:32735]
